ROS detoxification in Neisseria mucosa C102
Subsystem of AGORA2 Neisseria mucosa C102, a genome-scale metabolic model of Neisseria mucosa C102, version 2.01. It holds 3 reactions and 7 genes.
Reactions are grouped by the subsystem they have in other AGORA2 strains.

- 2 H+ + 2 superoxide -> Hydrogen peroxide + O2 in the cytoplasm. Superoxide Dismutase (EC 1.15.1.1), encoded by HMPREF0604_RS04065.
- Hydrogen peroxide + Reduced thioredoxin -> 2 H2O + Oxidized thioredoxin in the cytoplasm. hydrogen peroxide reductase (thioredoxin) (EC 1.11.1.7), encoded by WP_003749012.1 or WP_003748004.1 or WP_003747814.1 or HMPREF0604_RS01450.
- 2 Hydrogen peroxide -> 2 H2O + O2 in the cytoplasm. Hydrogen-Peroxide:Hydrogen-Peroxide Oxidoreductase Ec:1.11.1.6, encoded by WP_003749098.1 or HMPREF0604_RS09335 or HMPREF0604_RS09335 or WP_003749098.1.

Genes: HMPREF0604_RS04065, WP_003749012.1, WP_003748004.1, WP_003747814.1, HMPREF0604_RS01450, WP_003749098.1, HMPREF0604_RS09335